Protein homeostasis > ubiquitin-proteasome system > ubiquitin-fold protein conjugation > RUB/NEDD8 conjugation (neddylation) > RUB activating E1 heterodimer > large component ECR1
Sorghum bicolor, MapMan bin assignment (PLAZA 5.0)

Identifier: 19.2.2.3.2.1
Parent bin: Protein homeostasis > ubiquitin-proteasome system > ubiquitin-fold protein conjugation > RUB/NEDD8 conjugation (neddylation) > RUB activating E1 heterodimer

Genes assigned to this bin (1):
- LOC8074525 (NEDD8-activating enzyme E1 catalytic subunit)
